A KEGG organism pathway
Organism: Aspergillus luchuensis (Eukaryotes > Fungi > Ascomycetes > Eurotiomycetes)
The steps and any description are KEGG's general ones. This genome's genes are matched to them by orthology.

[Reactions]
- Isochorismate => Salicylate. Isochorismate <=> Salicylate + Pyruvate (R06602, EC 4.2.99.21). Catalysed by salicylate synthetase: AKAW2_30838S, AKAW2_61073S.

Name of this pathway: Biosynthesis of siderophore group nonribosomal peptides - Aspergillus luchuensis
KEGG pathway aluc01053
Class: Metabolism > Metabolism of terpenoids and polyketides
